Lysine metabolism in Duganella zoogloeoides ATCC 25935
Subsystem of EMBL GEMs Duganella zoogloeoides ATCC 25935, a genome-scale metabolic model of Duganella zoogloeoides ATCC 25935. It holds 6 reactions and 3 genes.
The model file names no subsystems; reactions are grouped by the subsystem or pathway that their identifiers have in BiGG, VMH, KEGG or MetaCyc, so a group may be only a fragment of its pathway.

- L-Lysine + O2 => CO2 + H+ + H2O + 5-Aminopentanamide in the cytosol. Lysine oxygenase (EC 1.13.12.2), no gene assigned.
- H2O + 5-Aminopentanamide => 5-Aminopentanoate + Ammonia in the cytosol. APENTAMAH (EC 3.5.1.30), no gene assigned.
- 2-Oxoglutarate + 5-Aminopentanoate <=> L-Glutamate + 5-Oxopentanoate in the cytosol. 5-aminopentanoate:2-oxoglutarate aminotransferase (EC 2.6.1.48), no gene assigned.
- H2O + NAD+ + 5-Oxopentanoate => 2 H+ + NADH + Glutarate in the cytosol. Glutarate-semialdehyde:NAD+ oxidoreductase (EC 1.2.1.20), encoded by F460_RS0111600 or gabD.
- ATP + CoA + Glutarate => ADP + Phosphate + Glutaryl-CoA in the cytosol. Glutaryl-CoA synthetase (EC 6.2.1.6), no gene assigned.
- FAD + H+ + Glutaryl-CoA => Crotonoyl-CoA + CO2 + FADH2 in the cytosol. Glutaryl-CoA dehydrogenase (citosol) (EC 1.3.99.7), encoded by F460_RS0121460.